Molybdopterin biosynthesis in Photobacterium aphoticum

Class: Cofactor biosynthesis. Proteins placed by automatic annotation (unreviewed entries).

Member: molybdopterin synthase (EC 2.8.1.12). Genes: ABT58_17690 (A0A0J1GIS9)
  2 [molybdopterin-synthase sulfur-carrier protein]-C-terminal-Gly-aminoethanethioate + cyclic pyranopterin phosphate + H2O = molybdopterin + 2 [molybdopterin-synthase sulfur-carrier protein]-C-terminal Gly-Gly + 2 H(+) [RHEA:26333]
Member: molybdopterin adenylyltransferase (EC 2.7.7.75). Genes: ABT58_04605 (A0A090R4F4)
  molybdopterin + ATP + H(+) = adenylyl-molybdopterin + diphosphate [RHEA:31331]
Member: molybdopterin molybdotransferase (EC 2.10.1.1). Genes: ABT58_10160 (A0A0J1GMD2), ABT58_12960 (A0A0J1JFL0)
  adenylyl-molybdopterin + molybdate = Mo-molybdopterin + AMP + H(+) [RHEA:35047]
Member: GTP 3',8-cyclase (EC 4.1.99.22). Genes: moaA (ABT58_17675, A0A0J1GIC4)
  GTP + AH2 + S-adenosyl-L-methionine = (8S)-3',8-cyclo-7,8-dihydroguanosine 5'-triphosphate + 5'-deoxyadenosine + L-methionine + A + H(+) [RHEA:49576]
Member: cyclic pyranopterin monophosphate synthase (EC 4.6.1.17). Genes: moaC (ABT58_17680, A0A0J1GIX7)
  (8S)-3',8-cyclo-7,8-dihydroguanosine 5'-triphosphate = cyclic pyranopterin phosphate + diphosphate [RHEA:49580]
Other members. Genes: ABT58_17685 (A0A0J1GIE2)
